# Melanoma - Echinops telfairi (small Madagascar hedgehog)
KEGG pathway etf05218
Organism: Echinops telfairi (small Madagascar hedgehog) (Eukaryotes > Animals > Mammals > other Eutheria)
Genes are placed on KEGG's reference pathway by orthology. The organism may not use every step.
Class: Human Diseases > Cancer: specific types

## Interactions and regulation (reference wiring, genes placed by orthology)
  BRAF activates MAP2K1/MAP2K2 by phosphorylation.
  MAP2K1/MAP2K2 activates MAPK3/MAPK1 by phosphorylation.
  MAPK3/MAPK1 induces expression of CCND1 and CDK4.
  EGF group (EGF, FGF1, FGF2, FGF9, FGF8, FGF16, FGF5, FGF17, FGF20, FGF7, FGF22, FGF6, FGF3, FGF18, FGF19, FGF21, FGF23, PDGFA, PDGFB, PDGFC, PDGFD, IGF1, HGF) activates EGFR group (EGFR, FGFR1, PDGFRA, IGF1R, PDGFRB, MET).
  EGFR group activates HRAS group (HRAS, KRAS, NRAS, 101649328 [NRAS]).
  HRAS group activates BRAF/RAF1/ARAF and PIK3CD group (PIK3CD, PIK3CA, PIK3CB, PIK3R1, PIK3R2, 101657368 [PIK3R1_2_3]).
  PIK3CD group activates AKT2/AKT1/AKT3 via Phosphatidylinositol-3,4,5-trisphosphate.
  AKT2/AKT1/AKT3 inhibits BAD.
  BRAF/RAF1/ARAF activates MAP2K1/MAP2K2 by phosphorylation.
  123521593 [CDKN2A] has lost its interaction with MDM2.
  MDM2 inhibits TP53/101647784 [TP53].
  TP53/101647784 [TP53] induces expression of CDKN1A.
  CDKN1A inhibits the complex of CDK4/CDK6 + CCND1.
  The complex of CDK4/CDK6 + CCND1 phosphorylates RB1.
  NRAS/101649328 [NRAS] activates BRAF/RAF1/ARAF and PIK3CD group.
  123521593 [CDKN2A] has lost its interaction with the complex of CDK4/CDK6 + CCND1.
  TP53/101647784 [TP53] has lost its interaction with CDKN1A, GADD45A/GADD45B/GADD45G, BAX, BAK1, DDB2 and POLK.
  E2F1/E2F2/E2F3 dissociates from RB1.

## Genes
  PIK3CD (101640675): phosphatidylinositol 4,5-bisphosphate 3-kinase catalytic subunit delta isoform [K00922; EC 2.7.1.153]
  PIK3CA (101641853): phosphatidylinositol 4,5-bisphosphate 3-kinase catalytic subunit alpha isoform [K00922; EC 2.7.1.153]
  PIK3CB (101654217): phosphatidylinositol 4,5-bisphosphate 3-kinase catalytic subunit beta isoform [K00922; EC 2.7.1.153]
  CDK4 (101654378): cyclin-dependent kinase 4 [K02089; EC 2.7.11.22]
  CDK6 (101645619): cyclin-dependent kinase 6 [K02091; EC 2.7.11.22]
  BAD (101658729): bcl2-associated agonist of cell death [K02158]
  BAX (101646711): apoptosis regulator BAX [K02159]
  PIK3R1 (101655654): phosphatidylinositol 3-kinase regulatory subunit alpha isoform X1 [K02649]
  101657368: phosphoinositide-3-kinase regulatory subunit alpha/beta/delta [K02649]
  PIK3R2 (101659995): phosphatidylinositol 3-kinase regulatory subunit beta [K02649]
  HRAS (101663997): GTPase HRas isoform X1 [K02833]
  POLK (101646356): DNA polymerase kappa isoform X1 [K03511; EC 2.7.7.7]
  EGF (101645300): pro-epidermal growth factor [K04357]
  FGF9 (101641057): fibroblast growth factor 9 [K04358]
  FGF8 (101644233): fibroblast growth factor 8 [K04358]
  FGF16 (101645168): fibroblast growth factor 16 [K04358]
  FGF5 (101645725): fibroblast growth factor 5 isoform X1 [K04358]
  FGF17 (101649614): fibroblast growth factor 17 isoform X1 [K04358]
  FGF20 (101654224): fibroblast growth factor 20 [K04358]
  FGF7 (101655892): fibroblast growth factor 7 [K04358]
  FGF22 (101656763): fibroblast growth factor 22 [K04358]
  FGF6 (101657384): fibroblast growth factor 6 [K04358]
  FGF3 (101658407): fibroblast growth factor 3 [K04358]
  FGF18 (101659774): fibroblast growth factor 18 [K04358]
  PDGFA (101657212): platelet-derived growth factor subunit A [K04359]
  EGFR (101652848): epidermal growth factor receptor [K04361; EC 2.7.10.1]
  FGFR1 (101650479): fibroblast growth factor receptor 1 isoform X1 [K04362; EC 2.7.10.1]
  PDGFRA (101663213): platelet-derived growth factor receptor alpha [K04363; EC 2.7.10.1]
  BRAF (101657046): serine/threonine-protein kinase B-raf isoform X3 [K04365; EC 2.7.11.1]
  RAF1 (101656360): RAF proto-oncogene serine/threonine-protein kinase isoform X3 [K04366; EC 2.7.11.1]
  MAP2K1 (101650474): dual specificity mitogen-activated protein kinase kinase 1 [K04368; EC 2.7.12.2]
  MAP2K2 (101643986): dual specificity mitogen-activated protein kinase kinase 2 [K04369; EC 2.7.12.2]
  MAPK3 (101648971): mitogen-activated protein kinase 3 [K04371; EC 2.7.11.24]
  MAPK1 (101661786): mitogen-activated protein kinase 1 [K04371; EC 2.7.11.24]
  GADD45A (101641486): growth arrest and DNA damage-inducible protein GADD45 alpha [K04402]
  GADD45B (101650390): growth arrest and DNA damage-inducible protein GADD45 beta [K04402]
  GADD45G (101660000): growth arrest and DNA damage-inducible protein GADD45 gamma [K04402]
  101647784: LOW QUALITY PROTEIN: cellular tumor antigen p53-like [K04451]
  TP53 (101656530): cellular tumor antigen p53 [K04451]
  AKT2 (101643102): RAC-beta serine/threonine-protein kinase [K04456; EC 2.7.11.1]
  AKT1 (101649881): RAC-alpha serine/threonine-protein kinase [K04456; EC 2.7.11.1]
  AKT3 (101655315): RAC-gamma serine/threonine-protein kinase isoform X1 [K04456; EC 2.7.11.1]
  CCND1 (101657154): G1/S-specific cyclin-D1 [K04503]
  IGF1R (101643319): insulin-like growth factor 1 receptor [K05087; EC 2.7.10.1]
  PDGFRB (101650381): platelet-derived growth factor receptor beta isoform X1 [K05089; EC 2.7.10.1]
  MET (101651069): hepatocyte growth factor receptor [K05099; EC 2.7.10.1]
  PDGFC (101647643): platelet-derived growth factor C [K05450]
  PDGFD (101654830): platelet-derived growth factor D isoform X1 [K05450]
  IGF1 (101644114): insulin-like growth factor I isoform X2 [K05459]
  HGF (101659919): hepatocyte growth factor isoform X1 [K05460]
  CDH1 (101662126): cadherin-1 [K05689]
  RB1 (101646101): retinoblastoma-associated protein isoform X5 [K06618]
  E2F3 (101646404): transcription factor E2F3 [K06620]
  123521593: cyclin-dependent kinase 4 inhibitor B-like [K06621]
  CDKN1A (101660587): cyclin-dependent kinase inhibitor 1 [K06625]
  MDM2 (101658440): E3 ubiquitin-protein ligase Mdm2 isoform X1 [K06643; EC 2.3.2.27]
  KRAS (101639926): GTPase KRas isoform X3 [K07827]
  101649328: GTPase NRas-like [K07828]
  NRAS (101653520): GTPase NRas [K07828]
  ARAF (101648298): serine/threonine-protein kinase A-Raf isoform X1 [K08845; EC 2.7.11.1]
  E2F2 (101661819): transcription factor E2F2 [K09389]
  MITF (101660986): microphthalmia-associated transcription factor [K09455]
  DDB2 (101659849): DNA damage-binding protein 2 isoform X1 [K10140]
  BAK1 (101656097): bcl-2 homologous antagonist/killer [K14021]
  PDGFB (101642424): platelet-derived growth factor subunit B [K17386]
  E2F1 (101660509): transcription factor E2F1 [K17454]
  FGF1 (101654974): fibroblast growth factor 1 [K18496]
  FGF2 (101640090): fibroblast growth factor 2 [K18497]
  FGF23 (101659280): fibroblast growth factor 23 [K22428]
  FGF21 (101645758): fibroblast growth factor 21 [K22429]
  FGF19 (101657770): fibroblast growth factor 19 [K22603]
